Organism: Brassica rapa
Source: PlantRegMap
Method: promoter motif matches that lie in conserved elements or pass the FunTFBS conservation filter

Targets with a functional binding site (FunTFBS) (3):
LOC103861081, LOC103866628, LOC103873728

Targets with a motif in a conserved element (39):
LOC103842350 LOC103835149 LOC103852856 LOC103827846 LOC103840492 LOC103834223 LOC103847040 LOC103874696 LOC103856851 LOC103867137 LOC103865065 LOC103866484 LOC103858247 LOC103847478 LOC103857333 LOC103832770 LOC103835035 LOC103860308 LOC103859983 LOC103844653 LOC103839830 LOC103832653 LOC103855183 LOC103868805 LOC103840608
LOC103871414 LOC103853307 LOC103868365 LOC103843635 LOC103868952 LOC103872131 LOC103847078 LOC103874028 LOC103842665 LOC103839655 TRNAF-GAA LOC103868961 LOC103846287 LOC103844229

Regulon: LOC103848630 targets
Product: trihelix transcription factor GTL1
